Organism: Mus musculus

Inferred computationally, by protein orthology, from the curated human pathway; names of forms and residue numbers follow that pathway's proteins.

Steps (the source gives no order):

1. SENP1,2,5 proteolytically process SUMO3
Equation: SUMO3(1-103) -> Sumo3
Compartment: nucleoplasm
Enzyme or catalyst: SENP1,2,5, SUMO-specific endopeptidase activity
Where:
  SENP1,2,5 = any of SENP1, SENP2, SENP5
References, PMID: 14563852, 15487983, 16738331, 12192048, 16253240, 11896061, 16608850, 17591783, 16738315

2. SENP1,2,5 proteolytically process SUMO2
Equation: SUMO2(1-95) -> Sumo2
Compartment: nucleoplasm
Enzyme or catalyst: SENP1,2,5, SUMO-specific endopeptidase activity
References, PMID: 14563852, 15487983, 16738331, 12192048, 16253240, 11896061, 16608850, 17591783, 16738315

3. SENP1,2,5 proteolytically process SUMO1
Equation: SUMO1(2-101) -> SUMO1
Compartment: nucleoplasm
Enzyme or catalyst: SENP1,2,5, SUMO-specific endopeptidase activity
References, PMID: 14563852, 15487983, 16738331, 12192048, 16253240, 11896061, 17591783
Leads on, in another pathway, to: Conjugation of SUMO1 to UBA2:SAE1

Participating genes (6): Senp1, Senp2, Senp5, Sumo1, Sumo2, Sumo3

These steps make up the pathway: SUMO is proteolytically processed
Reactome R-MMU-3065679

Parent pathway: Processing and activation of SUMO

References, PMID: 19923268, 14563852, 16738331, 20462400, 21102611, 20674646, 12192048, 16253240, 11896061, 16608850, 17591783, 16738315